Organism: Calamus simplicifolius
Source: MapMan bin assignment (PLAZA 5.0)

Genes assigned to this bin (5):
CALSI_Maker00017116, CALSI_Maker00017205, CALSI_Maker00024930, CALSI_Maker00029645, CALSI_Maker00045398

MapMan bin: Nutrient uptake > sulfur assimilation > sulfate assimilation > ATP sulfurylase (APS)
Identifier: 25.2.1.1
Parent bin: Nutrient uptake > sulfur assimilation > sulfate assimilation
